Tetrahydrofolate interconversion in Schleiferilactobacillus perolens DSM 12744

Class: One-carbon metabolism. Proteins placed by automatic annotation (unreviewed entries).

Member: glycine hydroxymethyltransferase (EC 2.1.2.1). Genes: glyA (FD09_GL001439, A0A0R1N1W9)
  (6R)-5,10-methylene-5,6,7,8-tetrahydrofolate + glycine + H2O = (6S)-5,6,7,8-tetrahydrofolate + L-serine [RHEA:15481]
Member: methylenetetrahydrofolate reductase (NADH) (EC 1.5.1.54); methylenetetrahydrofolate reductase [NAD(P)H] (EC 1.5.1.20). Genes: FD09_GL001978 (A0A0R1NC73)
  (6S)-5-methyl-5,6,7,8-tetrahydrofolate + NAD(+) = (6R)-5,10-methylene-5,6,7,8-tetrahydrofolate + NADH + H(+) [RHEA:19821]
Member: formate--tetrahydrofolate ligase (EC 6.3.4.3). Genes: fhs (FD09_GL001226, A0A0R1N8Q2)
  (6S)-5,6,7,8-tetrahydrofolate + formate + ATP = (6R)-10-formyltetrahydrofolate + ADP + phosphate [RHEA:20221]
Member: methenyltetrahydrofolate cyclohydrolase (EC 3.5.4.9); methylenetetrahydrofolate dehydrogenase (NADP(+)) (EC 1.5.1.5). Genes: folD (FD09_GL002469, A0A0R1MY23)
  (6R)-5,10-methenyltetrahydrofolate + H2O = (6R)-10-formyltetrahydrofolate + H(+) [RHEA:23700]
  (6R)-5,10-methylene-5,6,7,8-tetrahydrofolate + NADP(+) = (6R)-5,10-methenyltetrahydrofolate + NADPH [RHEA:22812]
